Bacterial cellulose biosynthesis in Pannonibacter tanglangensis

Class: Glycan metabolism. Proteins placed by automatic annotation (unreviewed entries).

Member: cellulose synthase (UDP-forming) (EC 2.4.1.12). Genes: bcsA (GWI72_14310, A0A7X5F477)
  [(1->4)-beta-D-glucosyl](n) + UDP-alpha-D-glucose = [(1->4)-beta-D-glucosyl](n+1) + UDP + H(+) [RHEA:19929]
Other members. Genes: GWI72_14315 (A0A7X5F453)
